Organism: Rhodococcus coprophilus. Proteins placed by automatic annotation (unreviewed entries).

Other members. Genes: acuC (NCTC10994_00809, A0A2X4TRW3)

Pathway: acetoin degradation (ketone degradation) in Rhodococcus coprophilus.
